# Apoptosome-procaspase 9 complex

Organism: Rattus norvegicus

## Regulation
akt murine thymoma viral oncogene homolog 1 inhibits (-) Apoptosome-procaspase 9 complex

## Subunits
Apoptotic protease-activating factor 1 (Apaf1, UniProt Q9EPV5). Regulates progammed cell death; necessary for normal brain development. Participates with pro-caspase-9 (Apaf-3) in the cytochrome c-dependent activation of caspase-3, leading to apoptosis. This activation requires ATP (By similarity).
Caspase-8 (Casp8, UniProt Q9JHX4), EC 3.4.22.61. Most upstream protease of the activation cascade of caspases responsible for the TNFRSF6/FAS mediated and TNFRSF1A induced cell death. Binding to the adapter molecule FADD recruits it to either receptor. The resulting aggregate called death-inducing signaling complex (DISC) performs CASP8 proteolytic activation. The active dimeric enzyme is then liberated from the DISC and free to activate downstream apoptotic proteases. Proteolytic fragments of the N-terminal propeptide (termed CAP3, CAP5 and CAP6) are likely retained in the DISC. Cleaves and activates CASP3, CASP4, CASP6, CASP7, CASP9 and CASP10. May participate in the GZMB apoptotic pathways. Cleaves ADPRT. Hydrolyzes the small-molecule substrate, Ac-Asp-Glu-Val-Asp-|-AMC. Likely target for the cowpox virus CRMA death inhibitory protein.
Cytochrome c, somatic (Cycs, UniProt P62898). Electron carrier protein. The oxidized form of the cytochrome c heme group can accept an electron from the heme group of the cytochrome c1 subunit of cytochrome reductase. Cytochrome c then transfers this electron to the cytochrome oxidase complex, the final protein carrier in the mitochondrial electron-transport chain.